Organism: Bradyrhizobium commune. Proteins placed by automatic annotation (unreviewed entries).

Sub-pathway: (S)-malate from isocitrate
Step 2 of 2: malate synthase (EC 2.3.3.9). Genes: glcB (IC761_05395, A0A7S9D7N4)
  glyoxylate + acetyl-CoA + H2O = (S)-malate + CoA + H(+) [RHEA:18181]

Pathway: glyoxylate cycle (carbohydrate metabolism) in Bradyrhizobium commune.
